NAD(+) biosynthesis in Tremella mesenterica

Class: Cofactor biosynthesis. Proteins placed by automatic annotation (unreviewed entries).

Sub-pathway: nicotinate D-ribonucleotide from nicotinate
Step 1 of 1: nicotinate phosphoribosyltransferase (EC 6.3.4.21). Genes: M231_01144 (A0A4Q1BU68)
  5-phospho-alpha-D-ribose 1-diphosphate + nicotinate + ATP + H2O = nicotinate beta-D-ribonucleotide + ADP + phosphate + diphosphate [RHEA:36163]

Sub-pathway: quinolinate from L-kynurenine
Step 1 of 3: kynurenine 3-monooxygenase (EC 1.14.13.9). Genes: BNA4 (M231_07704, A0A4Q1BFG3)
  L-kynurenine + NADPH + O2 + H(+) = 3-hydroxy-L-kynurenine + NADP(+) + H2O [RHEA:20545]
Step 2 of 3: kynureninase (EC 3.7.1.3). Genes: BNA5 (M231_00064, A0A4Q1BWI7)
  L-kynurenine + H2O = anthranilate + L-alanine + H(+) [RHEA:16813]
  3-hydroxy-L-kynurenine + H2O = 3-hydroxyanthranilate + L-alanine + H(+) [RHEA:25143]

Sub-pathway: nicotinate D-ribonucleotide from quinolinate
Step 1 of 1: nicotinate-nucleotide diphosphorylase (carboxylating) (EC 2.4.2.19). Genes: M231_06981 (A0A4V1M360)
  nicotinate beta-D-ribonucleotide + CO2 + diphosphate = quinolinate + 5-phospho-alpha-D-ribose 1-diphosphate + 2 H(+) [RHEA:12733]

Sub-pathway: deamido-NAD(+) from nicotinate D-ribonucleotide
Step 1 of 1: nicotinate-nucleotide adenylyltransferase (EC 2.7.7.18); nicotinamide-nucleotide adenylyltransferase (EC 2.7.7.1). Genes: M231_04243 (A0A4Q1BL26)
  nicotinate beta-D-ribonucleotide + ATP + H(+) = deamido-NAD(+) + diphosphate [RHEA:22860]
  beta-nicotinamide D-ribonucleotide + ATP + H(+) = diphosphate + NAD(+) [RHEA:21360]

Sub-pathway: NAD(+) from deamido-NAD(+) (L-Gln route)
Step 1 of 1: NAD(+) synthase (glutamine-hydrolyzing) (EC 6.3.5.1). Genes: M231_05065 (A0A4Q1BIY7)
  deamido-NAD(+) + L-glutamine + ATP + H2O = L-glutamate + AMP + diphosphate + NAD(+) + H(+) [RHEA:24384]
